CDP-diacylglycerol biosynthesis in Ascodesmis nigricans

Class: Phospholipid metabolism. Proteins placed by automatic annotation (unreviewed entries).

Sub-pathway: CDP-diacylglycerol from sn-glycerol 3-phosphate
Step 3 of 3: phosphatidate cytidylyltransferase (EC 2.7.7.41). Genes: EX30DRAFT_369979 (A0A4S2N1C1)
  a 1,2-diacyl-sn-glycero-3-phosphate + CTP + H(+) = a CDP-1,2-diacyl-sn-glycerol + diphosphate [RHEA:16229]

Not placed at a step:
Other members. Genes: EX30DRAFT_314138 (A0A4S2N7A2)
